# Phytohormone action > jasmonic acid > biosynthesis > allene oxidase cyclase (AOC)

Organism: Allium sativum
Source: MapMan bin assignment (PLAZA 5.0)

Genes assigned to this bin (2):
- Asa2G06917
- Asa2G06918

Identifier: 11.7.1.4
Parent bin: Phytohormone action > jasmonic acid > biosynthesis
